PpGpp biosynthesis in Thermoanaerobacter pseudethanolicus ATCC 33223

Class: Purine metabolism. Proteins placed by automatic annotation (unreviewed entries).

Sub-pathway: ppGpp from GTP
Step 1 of 2: GTP diphosphokinase (EC 2.7.6.5). Genes: Teth39_1028 (B0K970)
  GTP + ATP = guanosine 3'-diphosphate 5'-triphosphate + AMP [RHEA:22088]
